Vitamin E biosynthesis

Organism: Nelumbo nucifera
Source: Plant Reactome R-NNU-1119287; GO: vitamin E biosynthetic process (GO:0010189)

Inferred computationally, by protein orthology, from the curated rice pathway; names of forms and residue numbers follow that pathway's proteins.

Part of: Cofactor biosyntheses

Steps in order:

Reaction 1: Conversion of HPP to HGTA
Inputs: HPP + O2
Outputs: CO2 + HGTA
Compartment: cytosol
Catalyst: NNU_23527-RA, 4-hydroxyphenylpyruvate dioxygenase activity (EC 1.13.11.27)
Where:
  HPP = 3-(4-hydroxyphenyl)pyruvate
  HGTA = homogentisate
Follows, from another pathway: Tyrosine aminotransferase (in tyrosine degradation I)
Leads to: step 2
Leads on, in another pathway, to: Homogentisate 1,2-dioxygenase (in tyrosine degradation I)

Reaction 2: Conversion of HGTA to MPBQ
Inputs: HGTA [chloroplast stroma] + phytyl-PP [chloroplast stroma]
Outputs: 2-methyl-6-phytyl-1,4-benzoquinone [chloroplast stroma] + CO2 [chloroplast] + PPi [chloroplast]
Catalyst: Homologues of HPT1 [chloroplast inner membrane], homogentisate phytyltransferase activity (EC 2.5.1.115)
Where:
  phytyl-PP = (E)-3,7,11,15-tetramethylhexadec-2-en-1-yl diphosphate
  2-methyl-6-phytyl-1,4-benzoquinone = (R,R)-2-methyl-6-phytylhydroquinone
  Homologues of HPT1 = any of NNU_12163-RA, NNU_14786-RA
Leads to: step 3, step 6

Reaction 3: Conversion of MPBQ to DMPBQ
Inputs: 2-methyl-6-phytyl-1,4-benzoquinone + AdoMet
Outputs: 2,3-dimethyl-6-phytyl-1,4-benzoquinone + AdoHcy
Compartment: chloroplast stroma
Catalyst: Homologues of MPBQ methyltransferase [chloroplast inner membrane], methyltransferase activity (EC 2.1.1)
Where:
  AdoMet = S-adenosyl-L-methionine zwitterion
  2,3-dimethyl-6-phytyl-1,4-benzoquinone = (R,R)-2,3-dimethyl-6-phytylhydroquinone
  AdoHcy = S-adenosyl-L-homocysteine zwitterion
  Homologues of MPBQ methyltransferase = any of NNU_23434-RA, NNU_03336-RA, NNU_14325-RA
Leads to: step 4

Reaction 4: Conversion of DMPBQ to gamma-tocopherol
Inputs: 2,3-dimethyl-6-phytyl-1,4-benzoquinone
Outputs: gamma-tocopherol
Compartment: chloroplast stroma
Leads to: step 5

Reaction 5: Conversion of gamma-tocopherol to alpha-tocopherol
Inputs: AdoMet + gamma-tocopherol
Outputs: AdoHcy + alpha-tocopherol
Compartment: chloroplast stroma
Where:
  alpha-tocopherol = (R,R,R)-alpha-tocopherol

Reaction 6: Conversion of MPBQ to delta-tocopherol
Inputs: 2-methyl-6-phytyl-1,4-benzoquinone
Outputs: delta-tocopherol
Compartment: chloroplast stroma
Catalyst: NNU_21411-RA, tocopherol cyclase activity (EC 5.5.1.24)
Leads to: step 7

Reaction 7: Conversion of delta-tocopherol to beta-tocopherol
Inputs: delta-tocopherol + AdoMet
Outputs: beta-tocopherol + AdoHcy
Compartment: chloroplast stroma
Catalyst: Homologues of delta-tocopherol methyltransferase, tocopherol C-methyltransferase activity (EC 2.1.1.95)
Where:
  Homologues of delta-tocopherol methyltransferase = any of NNU_09848-RA, NNU_00931-RA, NNU_12660-RA, NNU_09849-RA

Genes (11): NNU_00931-RA, NNU_03336-RA, NNU_09848-RA, NNU_09849-RA, NNU_12163-RA, NNU_12660-RA, NNU_14325-RA, NNU_14786-RA, NNU_21411-RA, NNU_23434-RA, NNU_23527-RA